# Zik1
Organism: Mus musculus (translated from human by orthology)
Evidence: text mining, prediction, high-throughput screens or automatic expansion of pathway diagrams; not curated as such by hand
Identifier: Q80YP6
Protein name: Zinc finger protein interacting with ribonucleoprotein K

Text-mined or predicted regulation:
E2f4 (Transcription factor E2F4) regulates transcription of Zik1 [HTRIdb, PAZAR, DoRothEA confidence D; PMID 17531812]
Zik1 (Zinc finger protein interacting with ribonucleoprotein K) induces transcription of Zik1 [ExTRI; PMID 8910362]
Transcription factors without a cited paper, each regulates transcription of Zik1: Max [ENCODE-proximal]; Zfp110, Zfp369 [ReMap, DoRothEA confidence D]